Succinyl-CoA Biosynthesis

Organism: Saccharomyces cerevisiae
Source: Reactome R-SCE-9853506; GO: succinyl-CoA biosynthetic process (GO:1901290)

Inferred computationally, by protein orthology, from the curated human pathway; names of forms and residue numbers follow that pathway's proteins.

Part of: Citric acid cycle (TCA cycle)

Evidence (PubMed): 33684457, 37217784, 9727038, 36854377, 2188967, 11752427

Steps in order, forming a cycle whose starting point here is arbitrary:

1. OGDH dimer decarboxylates 2-OG
Inputs: H+ + 2OG + KGD2 {N6-lipoyl-L-lysine at 110}
Outputs: KGD2 {N6-lipoyl-L-lysine at 110} + CO2
Compartment: mitochondrial matrix
Catalyst: OGDH complex, oxoglutarate dehydrogenase (succinyl-transferring) activity (active unit: OGDH dimer) (EC 1.2.4.2)
Activated by: NADH | ATP
Inhibitors (-): Ca2+ | ADP
Where:
  2OG = 2-oxoglutarate(2-)
  OGDH complex = complex of 6 DLD dimer:2xFAD, 8 OGDH dimer, 6 YMR31, 12 lipo-DLST trimer
  DLD dimer:2xFAD = complex of 2 DLD (LPD1), 2 FAD
  OGDH dimer = complex of 2 alpha-ketoglutarate dehydrogenase E1 holoenzyme
  alpha-ketoglutarate dehydrogenase E1 holoenzyme = complex of TDP, Mg2+, Ca2+, OGDH (KGD1)
  TDP = thiamine(1+) diphosphate(3-)
  lipo-DLST trimer = complex of 3 KGD2 {N6-lipoyl-L-lysine at 110}
Evidence (PubMed): 24495017, 25210035, 35272141, 28435050
Follows, from another pathway: IDH3 complex decarboxylates isocitrate (in Citric acid cycle (TCA cycle)); MDH2 dimer dehydrogenates MAL (in Citric acid cycle (TCA cycle))
Leads to: step 2
Leads on, in another pathway, to: SUCLG1/A2 cleaves succinyl-CoA (in Citric acid cycle (TCA cycle))

2. DLST transfers succinyl to CoA
Inputs: CoA + KGD2 {N6-lipoyl-L-lysine at 110}
Outputs: SUCC-CoA + KGD2 {N6-lipoyl-L-lysine at 110}
Compartment: mitochondrial matrix
Catalyst: OGDH complex, dihydrolipoyllysine-residue succinyltransferase activity (active unit: lipo-DLST trimer) (EC 2.3.1.61)
Where:
  CoA = coenzyme A(4-)
  SUCC-CoA = succinyl-CoA(5-)
Evidence (PubMed): 33684457, 8076640, 30929736
Follows, from another pathway: CS acetylates OA to citrate (in Citric acid cycle (TCA cycle))
Leads to: step 3

3. DLD dimer dehydrogenates dihydrolipoyl
Inputs: NAD + KGD2 {N6-lipoyl-L-lysine at 110}
Outputs: H+ + NADH + KGD2 {N6-lipoyl-L-lysine at 110}
Compartment: mitochondrial matrix
Catalyst: OGDH complex, dihydrolipoyl dehydrogenase (NADH) activity (active unit: DLD dimer:2xFAD) (EC 1.8.1.4)
Evidence (PubMed): 37701333, 15946682, 26456061, 28579060
Leads to: step 1

Genes (4): KGD1, KGD2, LPD1, YMR31